S-adenosylmethioninamine biosynthesis in Phytophthora rubi

Class: Amine and polyamine biosynthesis. Proteins placed by automatic annotation (unreviewed entries).

Sub-pathway: S-adenosylmethioninamine from S-adenosyl-L-methionine
Step 1 of 1: adenosylmethionine decarboxylase (EC 4.1.1.50). Genes: PR003_g14320 (A0A6A3LPB9)
  S-adenosyl-L-methionine + H(+) = S-adenosyl 3-(methylsulfanyl)propylamine + CO2 [RHEA:15981]
